Organism: Arabis alpina
Source: PlantRegMap
Method: promoter motif matches that lie in conserved elements or pass the FunTFBS conservation filter

Targets with a functional binding site (FunTFBS) (424):
AALP_AA8G106100 AALP_AA2G257200 AALP_AA5G112600 AALP_AAs48615U000200 AALP_AA5G101300 AALP_AA7G118300 AALP_AA4G051300 AALP_AA6G241000 AALP_AA5G124100 AALP_AA7G011900 AALP_AA8G464300 AALP_AA2G148900 AALP_AA4G126100 AALP_AA4G128700 AALP_AA1G118200 AALP_AA7G179700 AALP_AAs63807U000100 AALP_AA2G025100 AALP_AA6G038400 AALP_AA2G241900 AALP_AA8G321900 AALP_AA3G115600 AALP_AAs62920U001400 AALP_AA1G282900 AALP_AA6G111400
AALP_AA4G189700 AALP_AA8G361700 AALP_AA6G186700 AALP_AA8G260700 AALP_AA3G323300 AALP_AA7G002400 AALP_AA2G029300 AALP_AA7G161400 AALP_AA7G036300 AALP_AA4G203900 AALP_AA2G149000 AALP_AA3G164300 AALP_AA8G347600 AALP_AA6G293300 AALP_AA1G333700 AALP_AA4G097100 AALP_AA1G342000 AALP_AA6G185800 AALP_AA6G301200 AALP_AA5G002300 GATA AALP_AA5G171700 AALP_AA4G238600 AALP_AA8G316200 AALP_AA1G066200
AALP_AA8G321100 AALP_AA8G292600 AALP_AA8G253900 AALP_AA6G185400 AALP_AA6G288800 AALP_AA6G188600 AALP_AA5G282800 AALP_AA4G231200 AALP_AA8G374400 AALP_AA3G280800 AALP_AA3G215300 AALP_AA5G234500 AALP_AA1G021500 AALP_AA1G003800 AALP_AA6G330600 AALP_AA5G015900 AALP_AA8G135700 AALP_AA6G230800 AALP_AA5G165600 AALP_AA2G083700 AALP_AA3G097000 AALP_AA8G365500 AALP_AA6G039900 AALP_AA8G043500 AALP_AA6G330800
AALP_AA7G184100 AALP_AA6G025500 AALP_AA5G018400 AALP_AA3G014400 AALP_AA3G192700 AALP_AA3G034000 AALP_AA2G071300 AALP_AA4G099600 AALP_AA4G147100 AALP_AA6G300000 AALP_AA5G003200 AALP_AA8G266700 AALP_AA4G147200 AALP_AA6G310000 AALP_AA5G254400 AALP_AA4G220600 AALP_AA5G068000 AALP_AA8G055800 AALP_AA4G204400 AALP_AA6G240800 AALP_AA3G292600 AALP_AA7G041000 AALP_AA2G176600 AALP_AA2G027600 AALP_AA2G158200
AALP_AA1G019900 AALP_AAs62100U000100 AALP_AA8G337400 AALP_AA5G217000 AALP_AA8G410200 AALP_AA4G049800 AALP_AA3G223900 AALP_AA7G163100 AALP_AA5G032700 AALP_AA4G026700 AALP_AA3G318600 AALP_AA5G202300 AALP_AA1G154400 AALP_AA3G104000 AALP_AA2G256600 AALP_AA6G211900 AALP_AA7G196600 AALP_AA3G017000 AALP_AA2G058100 AALP_AA7G036400 AALP_AA6G112600 AALP_AA5G225900 AALP_AA7G095700 AALP_AA8G316800 AALP_AA1G319300
AALP_AA1G258400 AALP_AA7G093900 AALP_AA5G218400 AALP_AA4G220500 AALP_AA6G096300 AALP_AA7G253500 AALP_AA8G408400 AALP_AA4G041000 AALP_AA3G110600 AALP_AAs45023U000100 AALP_AA5G068700 AALP_AA1G205000 AALP_AA4G258900 AALP_AA8G257700 AALP_AA5G199700 AALP_AA3G165200 AALP_AA3G039000 AALP_AA7G189200 AALP_AA3G124000 AALP_AA1G322700 AALP_AA4G163800 AALP_AA8G140500 AALP_AA5G122700 AALP_AA6G011800 AALP_AA7G149700
AALP_AA5G279700 AALP_AA3G115800 AALP_AA6G156400 AALP_AA1G059400 AALP_AA4G168300 AALP_AA8G404300 AALP_AA2G117200 AALP_AA1G003900 AALP_AA8G346900 AALP_AA5G159200 AALP_AA3G124100 AALP_AAs53775U000100 AALP_AAs68437U000400 AALP_AA5G148800 AALP_AA5G124000 AALP_AA1G342100 AALP_AA2G153300 AALP_AA4G168700 AALP_AA7G064300 AALP_AA8G203300 AALP_AA1G306900 AALP_AA3G226900 AALP_AA3G340400 AALP_AA8G090600 AALP_AA8G340900
AALP_AA1G058600 AALP_AA4G186500 AALP_AA7G163000 AALP_AA3G262900 AALP_AA7G092700 AALP_AA5G172200 AALP_AA1G320300 AALP_AA5G265300 AALP_AA2G128500 AALP_AA2G121200 AALP_AA4G135800 AALP_AA6G020100 AALP_AA1G299200 AALP_AA2G207800 AALP_AA7G244700 AALP_AA3G270400 AALP_AA4G083400 AALP_AA1G173700 AALP_AA4G056900 AALP_AA3G009400 AALP_AA1G177200 AALP_AA1G197800 AALP_AA8G494700 AALP_AA4G064200 AALP_AA1G330200
AALP_AA5G240400 AALP_AA3G294600 AALP_AA5G272600 AALP_AA3G192600 AALP_AA1G258500 AALP_AA1G323100 AALP_AA5G079900 AALP_AA3G286400 AALP_AA8G077100 AALP_AA5G159800 AALP_AA6G291900 AALP_AA7G200700 AALP_AA3G104100 AALP_AA5G292800 AALP_AA8G337700 AALP_AA5G146300 AALP_AA7G036800 AALP_AA7G085100 AALP_AA7G237700 AALP_AAs75054U000200 AALP_AA8G314300 AALP_AA7G006400 AALP_AA7G273800 AALP_AA1G158800 AALP_AA4G093200
AALP_AA3G076800 AALP_AA4G156100 AALP_AA5G034000 AALP_AA3G076900 AALP_AA1G229400 AALP_AA4G159100 MLO AALP_AA3G370200 AALP_AA7G113900 AALP_AA7G219300 AALP_AA4G220300 AALP_AA4G035600 AALP_AA3G009700 AALP_AA8G485700 AALP_AA8G464400 AALP_AA8G411700 AALP_AA1G049400 AALP_AA8G512000 AALP_AA7G116700 AALP_AA5G000100 AALP_AA8G246000 AALP_AA2G063000 AALP_AA1G328700 AALP_AA7G213800 AALP_AA5G168800
AALP_AA5G165900 AALP_AA5G165700 AALP_AA5G216900 AALP_AA3G196500 AALP_AAs64694U000300 AALP_AA8G285000 AALP_AA3G201300 AALP_AAs72757U000200 AALP_AA3G211400 AALP_AA5G062100 AALP_AA7G014200 AALP_AAs44665U000100 AALP_AA8G408500 AALP_AA3G211500 AALP_AA5G036000 AALP_AA3G333100 AALP_AA3G092800 AALP_AA2G092400 AALP_AA5G007200 AALP_AA3G009500 AALP_AAs62920U000200 AALP_AA5G230600 AALP_AAs57561U000200 AALP_AA3G115900 AALP_AA7G227100
AALP_AA2G009700 AALP_AA1G301200 AALP_AA6G139100 AALP_AA6G075000 AALP_AA4G071600 AALP_AA8G189400 AALP_AA5G091500 AALP_AA6G299900 AALP_AA3G135100 AALP_AA6G197000 AALP_AA8G374000 AALP_AA8G511800 AALP_AA8G342900 AALP_AAs42443U000100 AALP_AA8G501800 AALP_AA3G080600 AALP_AA8G124700 AALP_AA8G230600 AALP_AA8G306300 AALP_AA8G277600 AALP_AAs48252U001200 AALP_AA3G105800 AALP_AA6G100100 AALP_AA1G202300 AALP_AA6G214300
AALP_AAs74153U000300 AALP_AA8G064600 AALP_AA8G048200 AALP_AA1G278200 AALP_AA5G086100 AALP_AA8G254000 AALP_AA2G145400 AALP_AA2G116500 AALP_AAs43532U000100 AALP_AA4G059200 AALP_AA2G105400 AALP_AA6G292800 AALP_AA8G148700 AALP_AA7G098000 AALP_AA8G283600 AALP_AA5G201600 AALP_AA3G068400 AALP_AA8G501700 AALP_AA2G006300 AALP_AA1G342800 AALP_AA8G140400 AALP_AA2G188600 AALP_AA1G285200 AALP_AA5G158100 AALP_AA8G245300
AALP_AAs60498U000100 AALP_AA6G217600 AALP_AA8G479200 AALP_AA5G221600 AALP_AA1G120400 AALP_AA5G195500 AALP_AA8G114500 AALP_AA4G243100 AALP_AA3G036900 AALP_AA5G004100 AALP_AA8G432900 AALP_AA1G168900 AALP_AA1G167900 AALP_AA1G149600 AALP_AA1G311300 AALP_AA3G372700 AALP_AA3G123900 AALP_AA7G022200 AALP_AA5G220700 AALP_AA7G075300 AALP_AA4G102200 AALP_AA7G001400 AALP_AA1G221600 AALP_AA8G187500 AALP_AA3G127000
AALP_AA8G502700 AALP_AA2G084000 AALP_AA5G033900 AALP_AA8G502600 AALP_AAs73268U000200 AALP_AA2G037400 AALP_AA8G491300 AALP_AA5G001400 AALP_AA3G092000 AALP_AA4G025200 AALP_AA1G307500 AALP_AA3G039100 AALP_AA1G252200 AALP_AAs61025U000300 AALP_AAs55560U001500 AALP_AA6G106800 AALP_AA2G236300 AALP_AA6G118600 AALP_AA8G090400 AALP_AA3G070700 AALP_AA6G082000 AALP_AA2G061000 AALP_AA1G154200 AALP_AA5G101800 AALP_AAs39757U000300
AALP_AA3G365800 AALP_AA2G177100 AALP_AA8G496900 AALP_AA2G003800 AALP_AA8G423100 AALP_AA4G002100 AALP_AA2G220600 AALP_AA3G213100 AALP_AA3G077700 AALP_AA2G210200 AALP_AA1G113900 AALP_AA3G369700 AALP_AA8G145700 AALP_AA1G258200 AALP_AA1G319200 AALP_AA4G095200 AALP_AA5G195000 TOP6A AALP_AA2G213100 AALP_AA1G103400 AALP_AA5G161300 AALP_AA3G058500 AALP_AA1G197900 AALP_AA5G023200 AALP_AA5G000200
AALP_AA4G232000 AALP_AA8G201300 AALP_AA8G258300 AALP_AA5G134100 AALP_AA4G189800 AALP_AA1G258100 AALP_AA2G074800 AALP_AA5G167300 AALP_AA7G180700 AALP_AA7G204600 AALP_AA1G210200 AALP_AA2G199000 AALP_AA3G096400 AALP_AA8G472400 AALP_AA3G014500 AALP_AA6G116200 AALP_AA5G161200 AALP_AA8G087500 AALP_AA3G100500 AALP_AA4G204500 AALP_AA8G095400 AALP_AA6G233900 AALP_AA1G209200 AALP_AA7G161200

Targets with a motif in a conserved element (856):
AALP_AA1G014100, AALP_AA1G014200, AALP_AA1G014500, AALP_AA1G015000, AALP_AA1G015200, AALP_AA1G018300, AALP_AA1G018900, AALP_AA1G021900, AALP_AA1G022900, AALP_AA1G029200, AALP_AA1G030100, AALP_AA1G031300, AALP_AA1G031400, AALP_AA1G032400, AALP_AA1G032500, AALP_AA1G035000, AALP_AA1G035900, AALP_AA1G038500, AALP_AA1G041900, AALP_AA1G045900, AALP_AA1G046000, AALP_AA1G053900, AALP_AA1G054000, AALP_AA1G055200, AALP_AA1G065800,
AALP_AA1G066500, AALP_AA1G069900, AALP_AA1G072700, AALP_AA1G083900, AALP_AA1G090800, AALP_AA1G091900, AALP_AA1G092200, AALP_AA1G102800, AALP_AA1G108300, AALP_AA1G108400, AALP_AA1G109200, AALP_AA1G114400, AALP_AA1G120900, AALP_AA1G121600, AALP_AA1G124200, AALP_AA1G125100, AALP_AA1G125800, AALP_AA1G130500, AALP_AA1G131500, AALP_AA1G134000, AALP_AA1G135600, AALP_AA1G135700, AALP_AA1G136000, AALP_AA1G136100, AALP_AA1G140400,
AALP_AA1G149700, AALP_AA1G153300, AALP_AA1G153400, AALP_AA1G158100, AALP_AA1G158200, AALP_AA1G168100, AALP_AA1G171200, AALP_AA1G171600, AALP_AA1G171700, AALP_AA1G172400, AALP_AA1G173200, AALP_AA1G174400, AALP_AA1G174600, AALP_AA1G175600, AALP_AA1G176100, AALP_AA1G180000, AALP_AA1G180800, AALP_AA1G182600, AALP_AA1G182700, AALP_AA1G186200, AALP_AA1G188800, AALP_AA1G192600, AALP_AA1G192900, AALP_AA1G193400, AALP_AA1G193600,
AALP_AA1G196800, AALP_AA1G198800, AALP_AA1G200800, AALP_AA1G202700, AALP_AA1G204700, AALP_AA1G204800, AALP_AA1G224000, AALP_AA1G225500, AALP_AA1G230400, AALP_AA1G232100, AALP_AA1G232200, AALP_AA1G235500, AALP_AA1G242000, AALP_AA1G248800, AALP_AA1G254200, AALP_AA1G256600, AALP_AA1G260000, AALP_AA1G264100, AALP_AA1G267000, AALP_AA1G276000, AALP_AA1G276600, AALP_AA1G282500, AALP_AA1G286200, AALP_AA1G294300, AALP_AA1G294400,
AALP_AA1G295400, AALP_AA1G295600, AALP_AA1G307300, AALP_AA1G320200, AALP_AA1G321900, AALP_AA1G323700, AALP_AA1G327600, AALP_AA1G329000, AALP_AA1G329800, AALP_AA1G329900, AALP_AA1G331800, AALP_AA1G332200, AALP_AA1G332300, AALP_AA1G333000, AALP_AA1G337300, AALP_AA1G339000, AALP_AA1G339500, AALP_AA1G339600, AALP_AA1G341900, AALP_AA1G347800, AALP_AA2G006400, AALP_AA2G007700, AALP_AA2G017800, AALP_AA2G024200, AALP_AA2G024300,
AALP_AA2G031400, AALP_AA2G034200, AALP_AA2G034300, AALP_AA2G036700, AALP_AA2G046200, AALP_AA2G047000, AALP_AA2G047600, AALP_AA2G047700, AALP_AA2G054200, AALP_AA2G055100, AALP_AA2G063500, AALP_AA2G069400, AALP_AA2G073500, AALP_AA2G076200, AALP_AA2G076900, AALP_AA2G077700, AALP_AA2G079000, AALP_AA2G085700, AALP_AA2G093100, AALP_AA2G095600, AALP_AA2G095900, AALP_AA2G097600, AALP_AA2G112600, AALP_AA2G131400, AALP_AA2G133300,
AALP_AA2G135900, AALP_AA2G145500, AALP_AA2G147800, AALP_AA2G148800, AALP_AA2G152000, AALP_AA2G156500, AALP_AA2G158700, AALP_AA2G158800, AALP_AA2G159200, AALP_AA2G166200, AALP_AA2G167200, AALP_AA2G168700, AALP_AA2G175300, AALP_AA2G175600, AALP_AA2G176000, AALP_AA2G176800, AALP_AA2G178400, AALP_AA2G182200, AALP_AA2G186200, AALP_AA2G191600, AALP_AA2G191700, AALP_AA2G192100, AALP_AA2G213400, AALP_AA2G214000, AALP_AA2G214500,
AALP_AA2G216400, AALP_AA2G216800, AALP_AA2G220500, AALP_AA2G221900, AALP_AA2G223900, AALP_AA2G224000, AALP_AA2G224400, AALP_AA2G234700, AALP_AA2G236700, AALP_AA2G236900, AALP_AA2G237000, AALP_AA2G238600, AALP_AA2G240100, AALP_AA2G249000, AALP_AA2G249200, AALP_AA2G249300, AALP_AA2G254900, AALP_AA2G263100, AALP_AA3G000100, AALP_AA3G005900, AALP_AA3G009200, AALP_AA3G010000, AALP_AA3G018600, AALP_AA3G037300, AALP_AA3G040300,
AALP_AA3G051400, AALP_AA3G052700, AALP_AA3G066900, AALP_AA3G067000, AALP_AA3G071200, AALP_AA3G075000, AALP_AA3G079200, AALP_AA3G083200, AALP_AA3G083300, AALP_AA3G083900, AALP_AA3G086300, AALP_AA3G093400, AALP_AA3G100000, AALP_AA3G100700, AALP_AA3G102800, AALP_AA3G103100, AALP_AA3G103400, AALP_AA3G103500, AALP_AA3G103600, AALP_AA3G107100, AALP_AA3G107300, AALP_AA3G112200, AALP_AA3G125000, AALP_AA3G126500, AALP_AA3G127900,
AALP_AA3G128100, AALP_AA3G129100, AALP_AA3G129200, AALP_AA3G133000, AALP_AA3G133100, AALP_AA3G134800, AALP_AA3G135700, AALP_AA3G140500, AALP_AA3G141400, AALP_AA3G143200, AALP_AA3G143300, AALP_AA3G146600, AALP_AA3G147100, AALP_AA3G158500, AALP_AA3G160300, AALP_AA3G170500, AALP_AA3G170900, AALP_AA3G173300, AALP_AA3G174800, AALP_AA3G182900, AALP_AA3G184700, AALP_AA3G195800, AALP_AA3G200300, AALP_AA3G204700, AALP_AA3G207400,
AALP_AA3G207500, AALP_AA3G207900, AALP_AA3G210100, AALP_AA3G218800, AALP_AA3G219700, AALP_AA3G219800, AALP_AA3G223300, AALP_AA3G225400, AALP_AA3G225800, AALP_AA3G226700, AALP_AA3G230400, AALP_AA3G252200, AALP_AA3G262800, AALP_AA3G263700, AALP_AA3G263800, AALP_AA3G265200, AALP_AA3G279500, AALP_AA3G280000, AALP_AA3G283700, AALP_AA3G293900, AALP_AA3G295100, AALP_AA3G308000, AALP_AA3G308900, AALP_AA3G309000, AALP_AA3G315700,
AALP_AA3G317600, AALP_AA3G320900, AALP_AA3G327900, AALP_AA3G329800, AALP_AA3G332200, AALP_AA3G334900, AALP_AA3G337000, AALP_AA3G340500, AALP_AA3G344000, AALP_AA3G348000, AALP_AA3G351400, AALP_AA3G355200, AALP_AA3G357700, AALP_AA3G357800, AALP_AA3G359000, AALP_AA3G359200, AALP_AA3G360000, AALP_AA3G360800, AALP_AA3G360900, AALP_AA3G362300, AALP_AA3G364100, AALP_AA3G371000, AALP_AA3G371800, AALP_AA3G375100, AALP_AA3G377000,
AALP_AA4G000200, AALP_AA4G001500, AALP_AA4G006600, AALP_AA4G029800, AALP_AA4G032800, AALP_AA4G037800, AALP_AA4G038500, AALP_AA4G038600, AALP_AA4G045200, AALP_AA4G055400, AALP_AA4G064400, AALP_AA4G069900, AALP_AA4G072300, AALP_AA4G073800, AALP_AA4G075600, AALP_AA4G076400, AALP_AA4G076600, AALP_AA4G080700, AALP_AA4G082000, AALP_AA4G103400, AALP_AA4G112300, AALP_AA4G118500, AALP_AA4G120400, AALP_AA4G120500, AALP_AA4G121400,
AALP_AA4G123400, AALP_AA4G128000, AALP_AA4G130300, AALP_AA4G136200, AALP_AA4G137000, AALP_AA4G141500, AALP_AA4G142600, AALP_AA4G145400, AALP_AA4G145500, AALP_AA4G146300, AALP_AA4G149500, AALP_AA4G153700, AALP_AA4G157600, AALP_AA4G160200, AALP_AA4G161700, AALP_AA4G162900, AALP_AA4G168900, AALP_AA4G169200, AALP_AA4G179200, AALP_AA4G182500, AALP_AA4G186200, AALP_AA4G188900, AALP_AA4G191800, AALP_AA4G192700, AALP_AA4G192900,
AALP_AA4G193000, AALP_AA4G198400, AALP_AA4G209400, AALP_AA4G211900, AALP_AA4G215700, AALP_AA4G223000, AALP_AA4G223100, AALP_AA4G229800, AALP_AA4G229900, AALP_AA4G233000, AALP_AA4G233100, AALP_AA4G240900, AALP_AA4G242800, AALP_AA4G242900, AALP_AA4G244500, AALP_AA4G251000, AALP_AA4G251100, AALP_AA4G254200, AALP_AA4G259200, AALP_AA4G262000, AALP_AA4G262400, AALP_AA4G262500, AALP_AA4G266300, AALP_AA4G270500, AALP_AA4G271000,
AALP_AA4G272400, AALP_AA4G272500, AALP_AA4G273000, AALP_AA5G000300, AALP_AA5G000400, AALP_AA5G000600, AALP_AA5G000700, AALP_AA5G003100, AALP_AA5G004000, AALP_AA5G011000, AALP_AA5G014000, AALP_AA5G033300, AALP_AA5G040700, AALP_AA5G042400, AALP_AA5G042700, AALP_AA5G048800, AALP_AA5G062400, AALP_AA5G062500, AALP_AA5G067700, AALP_AA5G071700, AALP_AA5G080400, AALP_AA5G080500, AALP_AA5G082000, AALP_AA5G084400, AALP_AA5G088900,
AALP_AA5G093200, AALP_AA5G097600, AALP_AA5G097800, AALP_AA5G101000, AALP_AA5G101200, AALP_AA5G101600, AALP_AA5G107300, AALP_AA5G113000, AALP_AA5G114700, AALP_AA5G121400, AALP_AA5G124600, AALP_AA5G131700, AALP_AA5G134300, AALP_AA5G136900, AALP_AA5G138700, AALP_AA5G145900, AALP_AA5G146900, AALP_AA5G147000, AALP_AA5G149900, AALP_AA5G150400, AALP_AA5G151800, AALP_AA5G152500, AALP_AA5G152900, AALP_AA5G155400, AALP_AA5G158500,
AALP_AA5G161000, AALP_AA5G173500, AALP_AA5G176000, AALP_AA5G188400, AALP_AA5G194600, AALP_AA5G197600, AALP_AA5G201800, AALP_AA5G201900, AALP_AA5G203800, AALP_AA5G210700, AALP_AA5G210900, AALP_AA5G215600, AALP_AA5G217200, AALP_AA5G223600, AALP_AA5G223700, AALP_AA5G226200, AALP_AA5G234200, AALP_AA5G242300, AALP_AA5G242400, AALP_AA5G247500, AALP_AA5G258300, AALP_AA5G262000, AALP_AA5G262700, AALP_AA5G268900, AALP_AA5G276100,
AALP_AA5G276200, AALP_AA5G277700, AALP_AA5G280400, AALP_AA5G291700, AALP_AA5G291800, AALP_AA5G291900, AALP_AA5G292900, AALP_AA5G293400, AALP_AA5G293500, AALP_AA6G000300, AALP_AA6G000600, AALP_AA6G000700, AALP_AA6G003500, AALP_AA6G004700, AALP_AA6G006900, AALP_AA6G011700, AALP_AA6G013400, AALP_AA6G014200, AALP_AA6G020500, AALP_AA6G025100, AALP_AA6G038700, AALP_AA6G054000, AALP_AA6G055100, AALP_AA6G055900, AALP_AA6G058500,
AALP_AA6G061200, AALP_AA6G061300, AALP_AA6G067100, AALP_AA6G067700, AALP_AA6G073100, AALP_AA6G077000, AALP_AA6G078300, AALP_AA6G084200, AALP_AA6G094900, AALP_AA6G099800, AALP_AA6G101300, AALP_AA6G101400, AALP_AA6G103800, AALP_AA6G116300, AALP_AA6G119600, AALP_AA6G126700, AALP_AA6G128100, AALP_AA6G130300, AALP_AA6G130900, AALP_AA6G136800, AALP_AA6G139900, AALP_AA6G142300, AALP_AA6G144600, AALP_AA6G146800, AALP_AA6G148200,
AALP_AA6G148300, AALP_AA6G156000, AALP_AA6G157600, AALP_AA6G158600, AALP_AA6G164800, AALP_AA6G169000, AALP_AA6G172700, AALP_AA6G173400, AALP_AA6G173900, AALP_AA6G180500, AALP_AA6G181200, AALP_AA6G191500, AALP_AA6G192300, AALP_AA6G197500, AALP_AA6G197600, AALP_AA6G202500, AALP_AA6G202600, AALP_AA6G203500, AALP_AA6G207400, AALP_AA6G208000, AALP_AA6G208700, AALP_AA6G209900, AALP_AA6G210200, AALP_AA6G214700, AALP_AA6G218100,
AALP_AA6G221100, AALP_AA6G224000, AALP_AA6G230700, AALP_AA6G232900, AALP_AA6G235400, AALP_AA6G242100, AALP_AA6G255900, AALP_AA6G257100, AALP_AA6G259000, AALP_AA6G260800, AALP_AA6G264900, AALP_AA6G270400, AALP_AA6G276000, AALP_AA6G284300, AALP_AA6G285100, AALP_AA6G285300, AALP_AA6G285500, AALP_AA6G285900, AALP_AA6G290300, AALP_AA6G291500, AALP_AA6G292700, AALP_AA6G295300, AALP_AA6G297400, AALP_AA6G303600, AALP_AA6G303900,
AALP_AA6G304000, AALP_AA6G307100, AALP_AA6G307400, AALP_AA6G309100, AALP_AA6G309200, AALP_AA6G312900, AALP_AA6G318800, AALP_AA6G324400, AALP_AA6G326200, AALP_AA6G347100, AALP_AA6G349300, AALP_AA6G349800, AALP_AA6G358300, AALP_AA7G012800, AALP_AA7G012900, AALP_AA7G015900, AALP_AA7G020300, AALP_AA7G032700, AALP_AA7G042000, AALP_AA7G042800, AALP_AA7G043000, AALP_AA7G043400, AALP_AA7G045500, AALP_AA7G053900, AALP_AA7G061300,
AALP_AA7G069300, AALP_AA7G075200, AALP_AA7G076900, AALP_AA7G078500, AALP_AA7G083900, AALP_AA7G084100, AALP_AA7G084400, AALP_AA7G086500, AALP_AA7G086700, AALP_AA7G096400, AALP_AA7G102000, AALP_AA7G103100, AALP_AA7G104000, AALP_AA7G107700, AALP_AA7G111300, AALP_AA7G113200, AALP_AA7G129800, AALP_AA7G130200, AALP_AA7G133200, AALP_AA7G133300, AALP_AA7G137500, AALP_AA7G142100, AALP_AA7G142300, AALP_AA7G147500, AALP_AA7G147600,
AALP_AA7G148900, AALP_AA7G149600, AALP_AA7G150500, AALP_AA7G156700, AALP_AA7G158600, AALP_AA7G161000, AALP_AA7G161100, AALP_AA7G161600, AALP_AA7G164300, AALP_AA7G168300, AALP_AA7G183000, AALP_AA7G185600, AALP_AA7G190700, AALP_AA7G197500, AALP_AA7G202000, AALP_AA7G202400, AALP_AA7G207000, AALP_AA7G207500, AALP_AA7G209300, AALP_AA7G212000, AALP_AA7G218000, AALP_AA7G227800, AALP_AA7G229100, AALP_AA7G229400, AALP_AA7G232900,
AALP_AA7G234100, AALP_AA7G242700, AALP_AA7G247500, AALP_AA7G247600, AALP_AA7G252700, AALP_AA7G255200, AALP_AA7G258900, AALP_AA7G259600, AALP_AA7G259900, AALP_AA7G260600, AALP_AA7G263500, AALP_AA7G263700, AALP_AA7G264500, AALP_AA7G266400, AALP_AA7G266700, AALP_AA7G268500, AALP_AA7G276000, AALP_AA7G277500, AALP_AA8G000300, AALP_AA8G005900, AALP_AA8G009600, AALP_AA8G011500, AALP_AA8G013900, AALP_AA8G017500, AALP_AA8G017800,
AALP_AA8G018100, AALP_AA8G019700, AALP_AA8G024000, AALP_AA8G028200, AALP_AA8G028900, AALP_AA8G031600, AALP_AA8G037300, AALP_AA8G038300, AALP_AA8G039900, AALP_AA8G041900, AALP_AA8G043700, AALP_AA8G045500, AALP_AA8G045600, AALP_AA8G048500, AALP_AA8G050500, AALP_AA8G052400, AALP_AA8G052800, AALP_AA8G056800, AALP_AA8G059900, AALP_AA8G060700, AALP_AA8G066600, AALP_AA8G072000, AALP_AA8G074900, AALP_AA8G075200, AALP_AA8G076800,
AALP_AA8G078000, AALP_AA8G081300, AALP_AA8G082300, AALP_AA8G082400, AALP_AA8G088200, AALP_AA8G088900, AALP_AA8G089700, AALP_AA8G092800, AALP_AA8G092900, AALP_AA8G093700, AALP_AA8G094200, AALP_AA8G095700, AALP_AA8G099400, AALP_AA8G101600, AALP_AA8G107100, AALP_AA8G109100, AALP_AA8G118500, AALP_AA8G119600, AALP_AA8G120600, AALP_AA8G127700, AALP_AA8G131900, AALP_AA8G132000, AALP_AA8G138700, AALP_AA8G148200, AALP_AA8G156700,
AALP_AA8G162900, AALP_AA8G165800, AALP_AA8G165900, AALP_AA8G170600, AALP_AA8G171500, AALP_AA8G171600, AALP_AA8G174300, AALP_AA8G176600, AALP_AA8G178000, AALP_AA8G179700, AALP_AA8G182600, AALP_AA8G185600, AALP_AA8G188200, AALP_AA8G188800, AALP_AA8G197400, AALP_AA8G197800, AALP_AA8G198400, AALP_AA8G198600, AALP_AA8G199200, AALP_AA8G199800, AALP_AA8G199900, AALP_AA8G202400, AALP_AA8G204800, AALP_AA8G204900, AALP_AA8G211100,
AALP_AA8G212300, AALP_AA8G222000, AALP_AA8G224400, AALP_AA8G231600, AALP_AA8G233700, AALP_AA8G236700, AALP_AA8G237000, AALP_AA8G238700, AALP_AA8G240600, AALP_AA8G240900, AALP_AA8G248300, AALP_AA8G252200, AALP_AA8G256900, AALP_AA8G257300, AALP_AA8G258600, AALP_AA8G261300, AALP_AA8G261400, AALP_AA8G274500, AALP_AA8G276300, AALP_AA8G277800, AALP_AA8G285500, AALP_AA8G288500, AALP_AA8G291100, AALP_AA8G307400, AALP_AA8G310800,
AALP_AA8G314700, AALP_AA8G314800, AALP_AA8G324700, AALP_AA8G325200, AALP_AA8G326400, AALP_AA8G328000, AALP_AA8G334100, AALP_AA8G339500, AALP_AA8G339600, AALP_AA8G341000, AALP_AA8G342300, AALP_AA8G352500, AALP_AA8G354800, AALP_AA8G355600, AALP_AA8G359500, AALP_AA8G360600, AALP_AA8G365300, AALP_AA8G367800, AALP_AA8G370900, AALP_AA8G372100, AALP_AA8G372200, AALP_AA8G374500, AALP_AA8G374700, AALP_AA8G375900, AALP_AA8G380800,
AALP_AA8G387300, AALP_AA8G389600, AALP_AA8G401900, AALP_AA8G403600, AALP_AA8G412000, AALP_AA8G412300, AALP_AA8G412600, AALP_AA8G422800, AALP_AA8G422900, AALP_AA8G424200, AALP_AA8G425300, AALP_AA8G432300, AALP_AA8G443900, AALP_AA8G444000, AALP_AA8G445700, AALP_AA8G445800, AALP_AA8G457100, AALP_AA8G460100, AALP_AA8G460700, AALP_AA8G470700, AALP_AA8G471600, AALP_AA8G471700, AALP_AA8G473500, AALP_AA8G473700, AALP_AA8G477900,
AALP_AA8G479800, AALP_AA8G480500, AALP_AA8G484800, AALP_AA8G486000, AALP_AA8G486300, AALP_AA8G487600, AALP_AA8G488800, AALP_AA8G488900, AALP_AA8G493100, AALP_AA8G493300, AALP_AA8G499100, AALP_AA8G499400, AALP_AA8G499900, AALP_AA8G502100, AALP_AA8G503500, AALP_AA8G503800, AALP_AA8G507100, AALP_AA8G507300, AALP_AA8G510400, AALP_AA8G511300, AALP_AA8G512500, AALP_AA8G513500, AALP_AA8G513700, AALP_AAs39140U000300, AALP_AAs41313U000200,
AALP_AAs42393U000600, AALP_AAs45999U001000, AALP_AAs45999U001500, AALP_AAs47561U001000, AALP_AAs48252U000400, AALP_AAs51321U000500, AALP_AAs51353U000500, AALP_AAs51970U000300, AALP_AAs53505U000200, AALP_AAs55026U000200, AALP_AAs55493U000100, AALP_AAs55560U000700, AALP_AAs58461U000100, AALP_AAs58717U000300, AALP_AAs59600U000200, AALP_AAs61778U000200, AALP_AAs62519U000200, AALP_AAs63180U000500, AALP_AAs64104U000500, AALP_AAs65482U000100, AALP_AAs71746U000200, AALP_AAs73797U000400, AALP_AAs74153U000100, AALP_AAs74346U000200, AALP_AAs74635U001200,
AALP_AAs74715U000200, LIP1, MED4, MLO, PFK, SPL7

Regulon: AALP_AA1G292600 targets
